Amino acid metabolism > degradation > branched-chain amino acid > leucine > methylcrotonoyl-CoA carboxylase heterodimer
Eragrostis curvula, MapMan bin assignment (PLAZA 5.0)

Identifier: 4.2.7.5.1
Parent bin: Amino acid metabolism > degradation > branched-chain amino acid > leucine
Child terms with annotated genes: Amino acid metabolism > degradation > branched-chain amino acid > leucine > methylcrotonoyl-CoA carboxylase heterodimer > subunit alpha (2); Amino acid metabolism > degradation > branched-chain amino acid > leucine > methylcrotonoyl-CoA carboxylase heterodimer > subunit beta (1)

Amino acid metabolism > degradation > branched-chain amino acid > leucine > methylcrotonoyl-CoA carboxylase heterodimer > subunit alpha (2):
EJB05_00482, EJB05_00494

Amino acid metabolism > degradation > branched-chain amino acid > leucine > methylcrotonoyl-CoA carboxylase heterodimer > subunit beta (1):
EJB05_49010
